Organism: Flaviramulus basaltis. Proteins placed by automatic annotation (unreviewed entries).

Sub-pathway: 2-oxobutanoate from L-threonine
Step 1 of 1: threonine ammonia-lyase (EC 4.3.1.19). Genes: ilvA (SAMN05428642_1011234, A0A1K2IEQ3)
  L-threonine = 2-oxobutanoate + NH4(+) [RHEA:22108]

Sub-pathway: L-isoleucine from 2-oxobutanoate
Step 1 of 4: acetolactate synthase (EC 2.2.1.6). Genes: SAMN05428642_1011230 (A0A1K2IES4), SAMN05428642_1011231 (A0A1K2IF75)
  2 pyruvate + H(+) = (2S)-2-acetolactate + CO2 [RHEA:25249]
Step 2 of 4: ketol-acid reductoisomerase (NADP(+)) (EC 1.1.1.86); ketol-acid reductoisomerase [NAD(P)(+)] (EC 1.1.1.383). Genes: ilvC (SAMN05428642_1011232, A0A1K2IGW1)
  (2R)-2,3-dihydroxy-3-methylbutanoate + NADP(+) = (2S)-2-acetolactate + NADPH + H(+) [RHEA:22068]
  (2R,3R)-2,3-dihydroxy-3-methylpentanoate + NADP(+) = (S)-2-ethyl-2-hydroxy-3-oxobutanoate + NADPH + H(+) [RHEA:13493]
Step 3 of 4: dihydroxy-acid dehydratase (EC 4.2.1.9). Genes: ilvD (SAMN05428642_1011229, A0A1K2IF40)
  (2R,3R)-2,3-dihydroxy-3-methylpentanoate = (S)-3-methyl-2-oxopentanoate + H2O [RHEA:27694]
  (2R)-2,3-dihydroxy-3-methylbutanoate = 3-methyl-2-oxobutanoate + H2O [RHEA:24809]
Step 4 of 4: branched-chain-amino-acid transaminase (EC 2.6.1.42). Genes: SAMN05428642_103426 (A0A1K2INQ2)
  L-isoleucine + 2-oxoglutarate = (S)-3-methyl-2-oxopentanoate + L-glutamate [RHEA:24801]
  L-valine + 2-oxoglutarate = 3-methyl-2-oxobutanoate + L-glutamate [RHEA:24813]
  L-leucine + 2-oxoglutarate = 4-methyl-2-oxopentanoate + L-glutamate [RHEA:18321]

Pathway: L-isoleucine biosynthesis (amino-acid biosynthesis) in Flaviramulus basaltis.
